A KEGG organism pathway
Organism: Pseudanabaenococcus habilitatus (Prokaryotes > Bacteria > Cyanobacteriota > Pseudanabaenococcus)
Derived from the reference map by orthology, which does not show that the pathway is active here.

## Reaction sequence 1
Step 1: UMP <=> UDP. ATP + UMP <=> ADP + UDP (R00158, EC 2.7.4.22). Catalysed by uridylate kinase: Syn7502_01700.
Step 2: UDP <=> UTP. ATP + UDP <=> ADP + UTP (R00156, EC 2.7.4.6). Catalysed by nucleoside-diphosphate kinase: Syn7502_00178.
Step 3: UTP => CTP. ATP + UTP + Ammonia <=> ADP + Orthophosphate + CTP (R00571, EC 6.3.4.2). Catalysed by CTP synthase: Syn7502_03484. Alternatively: ATP + UTP + L-Glutamine + H2O <=> ADP + Orthophosphate + CTP + L-Glutamate (R00573, EC 6.3.4.2). Catalysed by CTP synthase: Syn7502_03484.
Step 4: CTP <=> CDP. ATP + CDP <=> ADP + CTP (R00570, EC 2.7.4.6). Catalysed by nucleoside-diphosphate kinase: Syn7502_00178.

## Reaction sequence 2
Step 1: L-Glutamine => Carbamoyl phosphate. 2 ATP + L-Glutamine + HCO3- + H2O <=> 2 ADP + Orthophosphate + L-Glutamate + Carbamoyl phosphate (R00575, EC 6.3.5.5). Catalysed by carbamoyl-phosphate synthase large subunit: Syn7502_01375; carbamoyl-phosphate synthase small subunit: Syn7502_01225.
Step 2: Carbamoyl phosphate => N-Carbamoyl-L-aspartate. Carbamoyl phosphate + L-Aspartate <=> Orthophosphate + N-Carbamoyl-L-aspartate (R01397, EC 2.1.3.2). Catalysed by aspartate carbamoyltransferase catalytic subunit: Syn7502_00702.
Step 3: N-Carbamoyl-L-aspartate <=> (S)-Dihydroorotate. (S)-Dihydroorotate + H2O <=> N-Carbamoyl-L-aspartate (R01993, EC 3.5.2.3). Catalysed by dihydroorotase: Syn7502_02068, Syn7502_02254.
Step 4: (S)-Dihydroorotate <=> Orotate. (S)-Dihydroorotate + Quinone <=> Orotate + Hydroquinone (R01868, EC 1.3.5.2). Catalysed by dihydroorotate dehydrogenase: Syn7502_02677.
Step 5: Orotate + 5-Phospho-alpha-D-ribose 1-diphosphate <=> Orotidine 5'-phosphate. Orotidine 5'-phosphate + Diphosphate <=> Orotate + 5-Phospho-alpha-D-ribose 1-diphosphate (R01870, EC 2.4.2.10). Catalysed by orotate phosphoribosyltransferase: Syn7502_01873.
Step 6: Orotidine 5'-phosphate => UMP. Orotidine 5'-phosphate <=> UMP + CO2 (R00965, EC 4.1.1.23). Catalysed by orotidine-5'-phosphate decarboxylase: Syn7502_02449.

## Further reactions
3-Ureidopropionate => beta-Alanine. 3-Ureidopropionate + H2O <=> beta-Alanine + CO2 + Ammonia (R00905, EC 3.5.1.6). Catalysed by beta-ureidopropionase / N-carbamoyl-L-amino-acid hydrolase: Syn7502_01173.
(R)-3-Ureidoisobutyrate => (R)-3-Amino-2-methylpropanoate. (R)-3-Ureidoisobutyrate + H2O <=> (R)-3-Amino-2-methylpropanoate + CO2 + Ammonia (R04666, EC 3.5.1.6). Catalysed by beta-ureidopropionase / N-carbamoyl-L-amino-acid hydrolase: Syn7502_01173.
dUDP <=> dUTP. ATP + dUDP <=> ADP + dUTP (R02331, EC 2.7.4.6). Catalysed by nucleoside-diphosphate kinase: Syn7502_00178.
dUMP => dTMP. 5,10-Methylenetetrahydrofolate + dUMP + NADPH + H+ <=> Tetrahydrofolate + dTMP + NADP+ (R06613, EC 2.1.1.148). Catalysed by thymidylate synthase (FAD): Syn7502_00393.
dTDP <=> dTTP. ATP + dTDP <=> ADP + dTTP (R02093, EC 2.7.4.6). Catalysed by nucleoside-diphosphate kinase: Syn7502_00178.
Uracil => UMP. UMP + Diphosphate <=> Uracil + 5-Phospho-alpha-D-ribose 1-diphosphate (R00966, EC 2.4.2.9). Catalysed by uracil phosphoribosyltransferase: Syn7502_01754; pyrimidine operon attenuation protein / uracil phosphoribosyltransferase: Syn7502_03573.
UMP => Uridine. UMP + H2O <=> Uridine + Orthophosphate (R00963, EC 3.1.3.5). Catalysed by 5'-nucleotidase: Syn7502_00028, Syn7502_02442; 5'/3'-nucleotidase: Syn7502_03063.
dUMP => Deoxyuridine. dUMP + H2O <=> Deoxyuridine + Orthophosphate (R02102, EC 3.1.3.5). Catalysed by 5'-nucleotidase: Syn7502_00028, Syn7502_02442; 5'/3'-nucleotidase: Syn7502_03063.
dTMP => Thymidine. dTMP + H2O <=> Thymidine + Orthophosphate (R01569, EC 3.1.3.5). Catalysed by 5'-nucleotidase: Syn7502_00028, Syn7502_02442; 5'/3'-nucleotidase: Syn7502_03063.
dTTP => dTMP. dTTP + H2O <=> dTMP + Diphosphate (R11323, EC 3.6.1.-). Catalysed by nucleoside triphosphate pyrophosphatase: Syn7502_01222.
UTP => UMP. UTP + H2O <=> UMP + Diphosphate (R00662, EC 3.6.1.-). Catalysed by nucleoside triphosphate pyrophosphatase: Syn7502_01222.
UTP => dUTP. dUTP + Thioredoxin disulfide + H2O <=> UTP + Thioredoxin (R02023, EC 1.17.4.2). Catalysed by ribonucleotide reductase, class II: Syn7502_00172.
CTP => CMP. CTP + H2O <=> CMP + Diphosphate (R00515, EC 3.6.1.-). Catalysed by nucleoside triphosphate pyrophosphatase: Syn7502_01222.
Cytosine => Uracil. Cytosine + H2O <=> Uracil + Ammonia (R00974, EC 3.5.4.1). Catalysed by cytosine/creatinine deaminase: Syn7502_02415.
CMP => Cytidine. CMP + H2O <=> Cytidine + Orthophosphate (R00511, EC 3.1.3.5). Catalysed by 5'-nucleotidase: Syn7502_00028, Syn7502_02442; 5'/3'-nucleotidase: Syn7502_03063.
CMP <=> CDP. ATP + CMP <=> ADP + CDP (R00512, EC 2.7.4.25). Catalysed by CMP/dCMP kinase: Syn7502_01106; pantoate ligase / CMP/dCMP kinase: Syn7502_01105.
dCDP <=> dCTP. ATP + dCDP <=> ADP + dCTP (R02326, EC 2.7.4.6). Catalysed by nucleoside-diphosphate kinase: Syn7502_00178.
dCMP => Deoxycytidine. dCMP + H2O <=> Deoxycytidine + Orthophosphate (R01664, EC 3.1.3.5). Catalysed by 5'-nucleotidase: Syn7502_00028, Syn7502_02442; 5'/3'-nucleotidase: Syn7502_03063.
dCMP <=> dCDP. ATP + dCMP <=> ADP + dCDP (R01665, EC 2.7.4.25). Catalysed by CMP/dCMP kinase: Syn7502_01106; pantoate ligase / CMP/dCMP kinase: Syn7502_01105.
2'-Deoxy-5-hydroxymethylcytidine-5'-diphosphate => 2'-Deoxy-5-hydroxymethylcytidine-5'-triphosphate. 2'-Deoxy-5-hydroxymethylcytidine-5'-diphosphate + ATP <=> 2'-Deoxy-5-hydroxymethylcytidine-5'-triphosphate + ADP (R00139, EC 2.7.4.6). Catalysed by nucleoside-diphosphate kinase: Syn7502_00178.
dCTP => dUTP. dCTP + H2O <=> dUTP + Ammonia (R02325, EC 3.5.4.13). Catalysed by dCTP deaminase: Syn7502_00926.
CTP => dCTP. dCTP + Thioredoxin disulfide + H2O <=> CTP + Thioredoxin (R02022, EC 1.17.4.2). Catalysed by ribonucleotide reductase, class II: Syn7502_00172.
5-Methylcytosine => Thymine. 5-Methylcytosine + H2O <=> Thymine + Ammonia (R01411, EC 3.5.4.1). Catalysed by cytosine/creatinine deaminase: Syn7502_02415.
3'-UMP => Uridine. 3'-UMP + H2O <=> Uridine + Orthophosphate (R01877, EC 3.1.3.6). Catalysed by 5'/3'-nucleotidase: Syn7502_03063.
3'-CMP => Cytidine. 3'-CMP + H2O <=> Cytidine + Orthophosphate (R02370, EC 3.1.3.6). Catalysed by 5'/3'-nucleotidase: Syn7502_03063.

Name of this pathway: Pyrimidine metabolism - Pseudanabaenococcus habilitatus
KEGG pathway synp00240
Class: Metabolism > Nucleotide metabolism

## Modules complete in this genome
Pyrimidine ribonucleotide biosynthesis, UMP => UDP/UTP,CDP/CTP (M00052)
